# Glyoxylate and dicarboxylate metabolism - Streptococcus constellatus subsp. pharyngis C232
KEGG pathway scon00630
Organism: Streptococcus constellatus subsp. pharyngis C232 (Prokaryotes > Bacteria > Bacilli > Streptococcus)
Genes are placed on KEGG's reference pathway by orthology. The organism may not use every step.
Class: Metabolism > Carbohydrate metabolism

Reactions
  Acetyl-CoA => Acetoacetyl-CoA. 2 Acetyl-CoA <=> CoA + Acetoacetyl-CoA (R00238, EC 2.3.1.9). Catalysed by acetyl-CoA C-acetyltransferase: SCRE_0884.
  2-Phosphoglycolate => Glycolate. 2-Phosphoglycolate + H2O <=> Glycolate + Orthophosphate (R01334, EC 3.1.3.18). Catalysed by phosphoglycolate phosphatase: SCRE_1873.
  Glycine => L-Serine. 5,10-Methylenetetrahydrofolate + Glycine + H2O <=> Tetrahydrofolate + L-Serine (R00945, EC 2.1.2.1). Catalysed by glycine hydroxymethyltransferase: glyA (SCRE_0845).
  Glycine => Ammonia. Glycine + Tetrahydrofolate + NAD+ <=> 5,10-Methylenetetrahydrofolate + Ammonia + CO2 + NADH + H+ (R01221, EC 1.4.1.27). Catalysed by dihydrolipoyl dehydrogenase: acoL (SCRE_0864).
  L-Glutamate => L-Glutamine. ATP + L-Glutamate + Ammonia <=> ADP + Orthophosphate + L-Glutamine (R00253, EC 6.3.1.2). Catalysed by glutamine synthetase: glnA (SCRE_1690).
  D-Glycerate => 2-Phospho-D-glycerate. D-Glycerate + ATP <=> 2-Phospho-D-glycerate + ADP (R08572, EC 2.7.1.165). Catalysed by glycerate 2-kinase: SCRE_1036.
  4-Hydroxy-2-oxoglutarate <=> Pyruvate + Glyoxylate (R00470, EC 4.1.3.42). Catalysed by 2-dehydro-3-deoxyphosphogluconate aldolase / (4S)-4-hydroxy-2-oxoglutarate aldolase: SCRE_1596.
